Organism: Fragaria vesca
Source: MapMan bin assignment (PLAZA 5.0)

Genes assigned to this bin (1):
- FvH4_1g23590

MapMan bin: Coenzyme metabolism > iron-sulfur cluster assembly machinery > plastidial SUF system > transfer phase > redox-dependent regulator (BolA2)
Identifier: 7.11.1.2.6
Parent bin: Coenzyme metabolism > iron-sulfur cluster assembly machinery > plastidial SUF system > transfer phase
